Fatty acid activation in Thalassospira alkalitolerans JCM 18968
Subsystem of EMBL GEMs Thalassospira alkalitolerans JCM 18968, a genome-scale metabolic model of Thalassospira alkalitolerans JCM 18968. It holds 3 reactions and 3 genes.
The model file names no subsystems; reactions are grouped by the subsystem or pathway that their identifiers have in BiGG, VMH, KEGG or MetaCyc, so a group may be only a fragment of its pathway.

- ATP + CoA + Hexadecanoate (n-C16:0) => AMP + Palmitoyl-CoA (n-C16:0CoA) + Diphosphate in the cytosol. Fatty acid  CoA ligase  hexadecanoate (EC 6.2.1.3), encoded by WP_085614809.1 or WP_085618585.1 or WP_085620422.1.
- ATP + CoA + Hexadecenoate (n-C16:1) => AMP + Hexadecenoyl-CoA (n-C16:1CoA) + Diphosphate in the cytosol. Fatty acid  CoA ligase  hexadecenoate, encoded by WP_085614809.1 or WP_085618585.1.
- ATP + CoA + Octadecenoate (n-C18:1) => AMP + Octadecenoyl-CoA (n-C18:1CoA) + Diphosphate in the cytosol. Fatty acid  CoA ligase  octadecenoate, encoded by WP_085614809.1 or WP_085618585.1.